A KEGG organism pathway
Organism: Acidocella sp. MX-AZ03 (Prokaryotes > Bacteria > Alphaproteobacteria > Acidocella)
The steps and any description are KEGG's general ones. This genome's genes are matched to them by orthology.

Reactions:
(R)-2-Methylmalate <=> 2-Methylmaleate. (R)-2-Methylmalate <=> 2-Methylmaleate + H2O (R03896, EC 4.2.1.35). Catalysed by 3-isopropylmalate/(R)-2-methylmalate dehydratase large subunit: leuC (GT370_12245); 3-isopropylmalate/(R)-2-methylmalate dehydratase small subunit: leuD (GT370_12250).
2-Methylmaleate <=> D-erythro-3-Methylmalate. 2-Methylmaleate + H2O <=> D-erythro-3-Methylmalate (R03898, EC 4.2.1.35). Catalysed by 3-isopropylmalate/(R)-2-methylmalate dehydratase large subunit: leuC; 3-isopropylmalate/(R)-2-methylmalate dehydratase small subunit: leuD.
Pyruvate => (S)-2-Acetolactate. (S)-2-Acetolactate + CO2 <=> 2 Pyruvate (R00226, EC 2.2.1.6). Catalysed by acetolactate synthase I/II/III large subunit: GT370_14640, GT370_16345; acetolactate synthase I/III small subunit: ilvN (GT370_16340).
Itaconate <=> Itaconyl-CoA. ATP + Itaconate + CoA <=> ADP + Orthophosphate + Itaconyl-CoA (R02404, EC 6.2.1.5). Catalysed by succinyl-CoA synthetase alpha subunit: sucD (GT370_17360); succinyl-CoA synthetase beta subunit: sucC (GT370_17355).

Name of this pathway: C5-Branched dibasic acid metabolism - Acidocella sp. MX-AZ03
KEGG pathway acim00660
Class: Metabolism > Carbohydrate metabolism
